A KEGG organism pathway
Organism: Streptomyces scabiei (Prokaryotes > Bacteria > Actinomycetota > Streptomyces)
Projected from a reference pathway through KEGG orthologs, so not all of it need apply to this organism.

## Reactions
- 3-Hydroxy-3-(4-methylpent-3-en-1-yl)glutaryl-CoA => 7-Methyl-3-oxo-6-octenoyl-CoA. 3-Hydroxy-3-(4-methylpent-3-en-1-yl)glutaryl-CoA <=> 7-Methyl-3-oxo-6-octenoyl-CoA + Acetate (R08090, EC 4.1.3.4). Catalysed by hydroxymethylglutaryl-CoA lyase: hmgL (SCAB_58011).
- 7-Methyl-3-oxo-6-octenoyl-CoA => 5-Methylhex-4-enoyl-CoA. 7-Methyl-3-oxo-6-octenoyl-CoA + CoA <=> 5-Methylhex-4-enoyl-CoA + Acetyl-CoA (R08091, EC 2.3.1.16). Catalysed by acetyl-CoA acyltransferase: SCAB_20951, SCAB_89451.
- (2E)-5-Methylhexa-2,4-dienoyl-CoA => 3-Hydroxy-5-methylhex-4-enoyl-CoA. (2E)-5-Methylhexa-2,4-dienoyl-CoA + H2O <=> 3-Hydroxy-5-methylhex-4-enoyl-CoA (R08093, EC 4.2.1.17). Catalysed by enoyl-CoA hydratase: SCAB_27801; 3-hydroxyacyl-CoA dehydrogenase / enoyl-CoA hydratase / 3-hydroxybutyryl-CoA epimerase: fadB1 (SCAB_13351).
- 3-Hydroxy-5-methylhex-4-enoyl-CoA => 5-Methyl-3-oxo-4-hexenoyl-CoA. 3-Hydroxy-5-methylhex-4-enoyl-CoA + NAD+ <=> 5-Methyl-3-oxo-4-hexenoyl-CoA + NADH + H+ (R08094, EC 1.1.1.35). Catalysed by 3-hydroxyacyl-CoA dehydrogenase / enoyl-CoA hydratase / 3-hydroxybutyryl-CoA epimerase: fadB1.
- 5-Methyl-3-oxo-4-hexenoyl-CoA => 3-Methylcrotonyl-CoA. 5-Methyl-3-oxo-4-hexenoyl-CoA + CoA <=> 3-Methylcrotonyl-CoA + Acetyl-CoA (R08095, EC 2.3.1.16). Catalysed by acetyl-CoA acyltransferase: SCAB_20951, SCAB_89451.
- cis-2-Methyl-5-isopropylhexa-2,5-dienoyl-CoA => 3-Hydroxy-2,6-dimethyl-5-methylene-heptanoyl-CoA. cis-2-Methyl-5-isopropylhexa-2,5-dienoyl-CoA + H2O <=> 3-Hydroxy-2,6-dimethyl-5-methylene-heptanoyl-CoA (R06411, EC 4.2.1.17). Catalysed by enoyl-CoA hydratase: SCAB_27801; 3-hydroxyacyl-CoA dehydrogenase / enoyl-CoA hydratase / 3-hydroxybutyryl-CoA epimerase: fadB1.
- trans-2-Methyl-5-isopropylhexa-2,5-dienoyl-CoA => 3-Hydroxy-2,6-dimethyl-5-methylene-heptanoyl-CoA. trans-2-Methyl-5-isopropylhexa-2,5-dienoyl-CoA + H2O <=> 3-Hydroxy-2,6-dimethyl-5-methylene-heptanoyl-CoA (R06412, EC 4.2.1.17). Catalysed by enoyl-CoA hydratase: SCAB_27801; 3-hydroxyacyl-CoA dehydrogenase / enoyl-CoA hydratase / 3-hydroxybutyryl-CoA epimerase: fadB1.

This pathway is Pinene, camphor and geraniol degradation - Streptomyces scabiei.
KEGG pathway scb00907
Class: Metabolism > Metabolism of terpenoids and polyketides
